L-tryptophan degradation via kynurenine pathway in Neogale vison

Class: Amino-acid degradation. Proteins placed by automatic annotation (unreviewed entries).

Sub-pathway: L-kynurenine from L-tryptophan
Step 1 of 2: tryptophan 2,3-dioxygenase (EC 1.13.11.11). Genes: TDO2 (A0A8C7B6Z4)
  L-tryptophan + O2 = N-formyl-L-kynurenine [RHEA:24536]
